beta-Alanine metabolism - Hipposideros armiger (great roundleaf bat)
KEGG pathway hai00410
Organism: Hipposideros armiger (great roundleaf bat) (Eukaryotes > Animals > Mammals > Chiroptera)
Derived from the reference map by orthology, which does not show that the pathway is active here.
Class: Metabolism > Metabolism of other amino acids

Pyrimidine degradation, uracil => beta-alanine, thymine => 3-aminoisobutanoate (module M00046, complete in this genome):
(1) Uracil <=> 5,6-Dihydrouracil. 5,6-Dihydrouracil + NADP+ <=> Uracil + NADPH + H+ (R00978, EC 1.3.1.2). Catalysed by dihydropyrimidine dehydrogenase (NADP+): DPYD (109386016).
(2) 5,6-Dihydrouracil <=> 3-Ureidopropionate. 5,6-Dihydrouracil + H2O <=> 3-Ureidopropionate (R02269, EC 3.5.2.2). Catalysed by dihydropyrimidinase: DPYS (109394146).
(3) 3-Ureidopropionate <=> beta-Alanine. 3-Ureidopropionate + H2O <=> beta-Alanine + CO2 + Ammonia (R00905, EC 3.5.1.6). Catalysed by beta-ureidopropionase: UPB1 (109394915).
(4) New starting compound: Thymine => (R)-5,6-Dihydrothymine. (R)-5,6-Dihydrothymine + NADP+ <=> Thymine + NADPH + H+ (R01415, EC 1.3.1.2). Catalysed by dihydropyrimidine dehydrogenase (NADP+): DPYD.
(5) (R)-5,6-Dihydrothymine => (R)-3-Ureidoisobutyrate. (R)-5,6-Dihydrothymine + H2O <=> (R)-3-Ureidoisobutyrate (R03055, EC 3.5.2.2). Catalysed by dihydropyrimidinase: DPYS.
(6) (R)-3-Ureidoisobutyrate => (R)-3-Amino-2-methylpropanoate. (R)-3-Ureidoisobutyrate + H2O <=> (R)-3-Amino-2-methylpropanoate + CO2 + Ammonia (R04666, EC 3.5.1.6). Catalysed by beta-ureidopropionase: UPB1.

Malonate semialdehyde pathway, propanoyl-CoA => acetyl-CoA (module M00013, partly present):
(1) Propanoyl-CoA <=> Propenoyl-CoA. Electron-transferring flavoprotein + Propanoyl-CoA <=> Reduced electron-transferring flavoprotein + Propenoyl-CoA (R04432, EC 1.3.8.1). Catalysed by butyryl-CoA dehydrogenase: ACADS (109386149). Alternatively: Propanoyl-CoA + Oxygen <=> Propenoyl-CoA + Hydrogen peroxide (R12356, EC 1.3.3.6). Catalysed by acyl-CoA oxidase: ACOX3 (109372914), ACOX1 (109383700).
(2) Propenoyl-CoA <=> 3-Hydroxypropionyl-CoA. 3-Hydroxypropionyl-CoA <=> Propenoyl-CoA + H2O (R03045, EC 4.2.1.17). Catalysed by enoyl-CoA hydratase: ECHS1 (109383526); enoyl-CoA hydratase / 3-hydroxyacyl-CoA dehydrogenase / 3,2-trans-enoyl-CoA isomerase: EHHADH (109396830); enoyl-CoA hydratase / long-chain 3-hydroxyacyl-CoA dehydrogenase: HADHA (109383051).
(3) 3-Hydroxypropionyl-CoA <=> 3-Hydroxypropanoate. 3-Hydroxypropanoate + CoA <=> 3-Hydroxypropionyl-CoA + H2O (R03158, EC 3.1.2.4). Catalysed by 3-hydroxyisobutyryl-CoA hydrolase: HIBCH (109372954).
(4) 3-Hydroxypropanoate <=> 3-Oxopropanoate. Reaction R01608. No gene is listed for this step.
(5) 3-Oxopropanoate => Acetyl-CoA. 3-Oxopropanoate + CoA + NAD+ <=> Acetyl-CoA + CO2 + NADH + H+ (R00705, EC 1.2.1.18, 1.2.1.27). Catalysed by malonate-semialdehyde dehydrogenase (acetylating) / methylmalonate-semialdehyde dehydrogenase: ALDH6A1 (109381561). Alternatively: 3-Oxopropanoate + CoA + NADP+ <=> Acetyl-CoA + CO2 + NADPH + H+ (R00706, EC 1.2.1.18). Catalysed by malonate-semialdehyde dehydrogenase (acetylating) / methylmalonate-semialdehyde dehydrogenase: ALDH6A1.

Further reactions:
- beta-Alanine <=> 3-Oxopropanoate. beta-Alanine + 2-Oxoglutarate <=> 3-Oxopropanoate + L-Glutamate (R00908, EC 2.6.1.19). Catalysed by 4-aminobutyrate aminotransferase / (S)-3-amino-2-methylpropionate transaminase: ABAT (109395269).
- beta-Alanine <=> beta-Alanyl-L-lysine. ATP + L-Lysine + beta-Alanine <=> ADP + Orthophosphate + beta-Alanyl-L-lysine (R00910, EC 6.3.2.11). Catalysed by carnosine synthase: CARNS1 (109384218).
- beta-Alanine => beta-Alanyl-L-arginine. ATP + L-Arginine + beta-Alanine <=> ADP + Orthophosphate + beta-Alanyl-L-arginine (R00912, EC 6.3.2.11). Catalysed by carnosine synthase: CARNS1.
- beta-Alanine => Carnosine. ATP + L-Histidine + beta-Alanine <=> ADP + Orthophosphate + Carnosine (R01164, EC 6.3.2.11). Catalysed by carnosine synthase: CARNS1.
- Carnosine => beta-Alanine + L-Histidine. Carnosine + H2O <=> beta-Alanine + L-Histidine (R01166, EC 3.4.13.18, 3.4.13.20). Catalysed by beta-Ala-His dipeptidase: CNDP1 (109383171); cytosolic nonspecific dipeptidase: CNDP2 (109383204).
- beta-Alanine => beta-Alanyl-N(pi)-methyl-L-histidine. ATP + N(pi)-Methyl-L-histidine + beta-Alanine <=> ADP + Orthophosphate + beta-Alanyl-N(pi)-methyl-L-histidine (R03286, EC 6.3.2.11). Catalysed by carnosine synthase: CARNS1.
- beta-Alanyl-N(pi)-methyl-L-histidine => beta-Alanine. beta-Alanyl-N(pi)-methyl-L-histidine + H2O <=> beta-Alanine + N(pi)-Methyl-L-histidine (R03288, EC 3.4.13.20). Catalysed by beta-Ala-His dipeptidase: CNDP1.
- L-Aspartate => beta-Alanine. L-Aspartate <=> beta-Alanine + CO2 (R00489, EC 4.1.1.11, 4.1.1.15). Catalysed by glutamate decarboxylase: GAD2 (109375485), GAD1 (109390379); sulfinoalanine decarboxylase / aspartate 1-decarboxylase: CSAD (109391788), GADL1 (109394434).
- Malonyl-CoA => Acetyl-CoA. Malonyl-CoA <=> Acetyl-CoA + CO2 (R00233, EC 4.1.1.9). Catalysed by malonyl-CoA decarboxylase: MLYCD (109378625).
- Spermine => Spermidine + 3-Aminopropanal. Spermine + Oxygen + H2O <=> Spermidine + 3-Aminopropanal + Hydrogen peroxide (R09076, EC 1.5.3.16). Catalysed by spermine oxidase: SMOX (109383858).
- 3-Aminopropanal => beta-Alanine. 3-Aminopropanal + NAD+ + H2O <=> beta-Alanine + NADH + H+ (R00904, EC 1.2.1.3, 1.2.1.5). Catalysed by aldehyde dehydrogenase (NAD+): ALDH3A2 (109382198), ALDH2 (109382254), ALDH1B1 (109386380), ALDH16A1 (109391108); aldehyde dehydrogenase (NAD(P)+): ALDH3A1 (109382162), ALDH3B1 (109384135), ALDH3B2 (109384136); aldehyde dehydrogenase family 9 member A1: ALDH9A1 (109385009); aldehyde dehydrogenase family 7 member A1: ALDH7A1 (109379078).
- 4-Aminobutyraldehyde => 4-Aminobutanoate. 4-Aminobutyraldehyde + NAD+ + H2O <=> 4-Aminobutanoate + NADH + H+ (R02549, EC 1.2.1.3). Catalysed by aldehyde dehydrogenase (NAD+): ALDH3A2, ALDH2, ALDH1B1, ALDH16A1; aldehyde dehydrogenase family 9 member A1: ALDH9A1; aldehyde dehydrogenase family 7 member A1: ALDH7A1.
- 1,3-Diaminopropane => 3-Aminopropanal. 1,3-Diaminopropane + Oxygen + H2O <=> 3-Aminopropanal + Ammonia + Hydrogen peroxide (R03139, EC 1.4.3.21). Catalysed by primary-amine oxidase: 109395732, AOC2 (109395770), AOC3 (109395771).

Modules complete in this genome:
- Pyrimidine degradation, uracil => beta-alanine, thymine => 3-aminoisobutanoate (M00046)
